L-tryptophan biosynthesis in Pseudonocardia endophytica

Class: Amino-acid biosynthesis. Proteins placed by automatic annotation (unreviewed entries).

Sub-pathway: L-tryptophan from chorismate
Step 1 of 5: anthranilate synthase (EC 4.1.3.27). Genes: trpE (EV378_0771, A0A4R1HVF9)
  chorismate + L-glutamine = anthranilate + pyruvate + L-glutamate + H(+) [RHEA:21732]
Step 2 of 5: anthranilate phosphoribosyltransferase (EC 2.4.2.18). Genes: trpD (EV378_0877, A0A4R1HWF1)
  N-(5-phospho-beta-D-ribosyl)anthranilate + diphosphate = 5-phospho-alpha-D-ribose 1-diphosphate + anthranilate [RHEA:11768]
Step 4 of 5: indole-3-glycerol-phosphate synthase (EC 4.1.1.48). Genes: trpC (EV378_0769, A0A4R1HUD4)
  1-(2-carboxyphenylamino)-1-deoxy-D-ribulose 5-phosphate + H(+) = (1S,2R)-1-C-(indol-3-yl)glycerol 3-phosphate + CO2 + H2O [RHEA:23476]
Step 5 of 5: tryptophan synthase (EC 4.2.1.20). Genes: trpB (EV378_0176, A0A4R1HPD7), trpA (EV378_3122, A0A4R1I145), trpB (EV378_3123, A0A4V2PJ62)
  (1S,2R)-1-C-(indol-3-yl)glycerol 3-phosphate + L-serine = D-glyceraldehyde 3-phosphate + L-tryptophan + H2O [RHEA:10532]
